# Toluene degradation - Cellulophaga baltica NN016038
KEGG pathway cbal00623
Organism: Cellulophaga baltica NN016038 (Prokaryotes > Bacteria > Bacteroidota > Cellulophaga)
The steps and any description are KEGG's general ones. This genome's genes are matched to them by orthology.
Class: Metabolism > Xenobiotics biodegradation and metabolism

Reactions:
3-Chloro-2-methyldienelactone => 3-Chloro-2-methylmaleylacetate. 3-Chloro-2-methyldienelactone + H2O <=> 3-Chloro-2-methylmaleylacetate (R09220, EC 3.1.1.45). Catalysed by carboxymethylenebutenolidase: M667_05050.
2-Chloro-5-methyl-cis-dienelactone => 2-Chloro-5-methylmaleylacetate. 2-Chloro-5-methyl-cis-dienelactone + H2O <=> 2-Chloro-5-methylmaleylacetate (R09222, EC 3.1.1.45). Catalysed by carboxymethylenebutenolidase: M667_05050.
